MapMan bin: Protein degradation > peptidase families > metallopeptidase activities > FtsH endopeptidase activities > FtsH mitochondrial protease complexes > FtsH4/11 component
Species: Galdieria sulphuraria
Database: MapMan bin assignment (Mercator4 X4, Ensembl Plants 39)
Identifier: 19.5.5.8.1.1
Parent bin: Protein degradation > peptidase families > metallopeptidase activities > FtsH endopeptidase activities > FtsH mitochondrial protease complexes

Genes assigned to this bin (1):
- Gasu_44770 (AAA-type ATPase)
